Gut microbiome atlas model msp_1958: Pyruvate metabolism
Organism: unclassified Sutterellaceae (metagenomic species pangenome msp_1958)
7 reactions.
The model file names no subsystems; reactions are grouped by the subsystem or pathway that their identifiers have in BiGG, VMH, KEGG or MetaCyc, so a group may be only a fragment of its pathway.

reaction | equation | compartment | EC | gene rule | PMID
rxn00159: (S)-Malate:NADP+ oxidoreductase(oxaloacetate-decarboxylating) | NAD + L-Malate <=> NADH + CO2 + Pyruvate | cytosol | 1.1.1.38, 1.1.1.39, 1.1.1.40, 4.1.1.3 | - | -
rxn00147: ATP:pyruvate,water phosphotransferase | H2O + ATP + Pyruvate => Phosphate + AMP + Phosphoenolpyruvate + H+ | cytosol | 2.7.9.2 | - | -
rxn00161: (S)-Malate:NADP+ oxidoreductase(oxaloacetate-decarboxylating) | NADP + L-Malate <=> NADPH + CO2 + Pyruvate | cytosol | 1.1.1.38, 1.1.1.39, 1.1.1.40, 4.1.1.3 | - | -
rxn00176: Acetyl adenylate:CoA ligase (AMP-forming) | CoA + Acetyl adenylate => AMP + Acetyl-CoA | cytosol | 6.2.1.1 | - | -
rxn00226: Acetate:CoA ligase (AMP-forming) | PPi + Acetyl adenylate => ATP + Acetate + H+ | cytosol | 6.2.1.1 | - | -
rxn01274: S-(2-Hydroxyacyl)glutathione hydrolase | H2O + (R)-S-Lactoylglutathione => GSH + H+ + D-Lactate | cytosol | 3.1.2.6 | - | -
rxn00146: (R)-Lactate:ferricytochrome-c 2-oxidoreductase | 2 Cytochrome c3+ + D-Lactate => Pyruvate + 2 H+ + 2 Cytochrome c2+ | cytosol | 1.1.2.4, 1.1.2.5 | - | -